Amino acid metabolism > aspartate group amino acid biosynthesis > asparagine > glutamine-dependent asparagine synthetase
Oryza sativa Japonica Group, MapMan bin assignment (MapMan store resource 541)

Identifier: 4.2.1.1
Parent bin: Amino acid metabolism > aspartate group amino acid biosynthesis > asparagine

Genes assigned to this bin (2):
- LOC4340706 (asparagine synthetase [glutamine-hydrolyzing] 2-like)
- LOC4332506 (asparagine synthetase [glutamine-hydrolyzing] 1-like)
